UNC45B: predicted functional interactions
Reactome functional interaction network. Organism: Homo sapiens.

- UNC45B has a predicted functional interaction (classifier score) with CSRP3 (0.91), HSP90AB1 (0.92), HSPA2 (0.92), MYH3 (0.94).